Organism: Vallicoccus soli. Proteins placed by automatic annotation (unreviewed entries).

Member: 3-hydroxyacyl-CoA dehydrogenase (EC 1.1.1.35). Genes: D5H78_17475 (A0A3A3YRR5)
  a (3S)-3-hydroxyacyl-CoA + NAD(+) = a 3-oxoacyl-CoA + NADH + H(+) [RHEA:22432]

Pathway: fatty acid beta-oxidation (lipid metabolism) in Vallicoccus soli.
